Uptake reactions (Alcohols) in Aspergillus oryzae
Subsystem of panAsp_v1 (panAsp-GEM), a genome-scale metabolic model of Aspergillus oryzae. It holds 9 reactions.

Boundary reactions, extracellular, closed by default: methanol; ethanol; glycerol; erythritol; D-arabinitol; xylitol; galactitol; D-mannitol; D-sorbitol.